Pathway: Tyrosine metabolism - Cohnella abietis
KEGG pathway cohn00350
Organism: Cohnella abietis (Prokaryotes > Bacteria > Bacilli > Cohnella)
Projected from a reference pathway through KEGG orthologs, so not all of it need apply to this organism.
Class: Metabolism > Amino acid metabolism

## Reactions
  L-Tyrosine <=> 3-(4-Hydroxyphenyl)pyruvate. L-Tyrosine + 2-Oxoglutarate <=> 3-(4-Hydroxyphenyl)pyruvate + L-Glutamate (R00734, EC 2.6.1.9). Catalysed by histidinol-phosphate aminotransferase: hisC_1 (KCTCHS21_26110), hisC_2 (KCTCHS21_31500).
  Tyramine => 4-Hydroxyphenylacetaldehyde. Tyramine + H2O + Oxygen <=> 4-Hydroxyphenylacetaldehyde + Ammonia + Hydrogen peroxide (R02382, EC 1.4.3.21). Catalysed by primary-amine oxidase: KCTCHS21_21840.
  4-Hydroxyphenylacetate => 3,4-Dihydroxyphenylacetate. 4-Hydroxyphenylacetate + Oxygen + NADH + H+ <=> 3,4-Dihydroxyphenylacetate + NAD+ + H2O (R02698, EC 1.14.14.9). Catalysed by 4-hydroxyphenylacetate 3-monooxygenase: KCTCHS21_16060, KCTCHS21_49750.
  4-Hydroxyphenylacetaldehyde => 4-Hydroxyphenylethanol. 4-Hydroxyphenylethanol + NAD+ <=> 4-Hydroxyphenylacetaldehyde + NADH + H+ (R04304, EC 1.1.1.90). Catalysed by aryl-alcohol dehydrogenase: KCTCHS21_27630.
  Dopamine => 3,4-Dihydroxyphenylacetaldehyde. Dopamine + H2O + Oxygen <=> 3,4-Dihydroxyphenylacetaldehyde + Ammonia + Hydrogen peroxide (R04300, EC 1.4.3.21). Catalysed by primary-amine oxidase: KCTCHS21_21840.
  3-Hydroxyphenylacetate => 3,4-Dihydroxyphenylacetate. 3-Hydroxyphenylacetate + Oxygen + NADH + H+ <=> 3,4-Dihydroxyphenylacetate + NAD+ + H2O (R03299, EC 1.14.14.9). Catalysed by 4-hydroxyphenylacetate 3-monooxygenase: KCTCHS21_16060, KCTCHS21_49750.
  3,4-Dihydroxyphenylethyleneglycol <=> 3,4-Dihydroxymandelaldehyde. 3,4-Dihydroxyphenylethyleneglycol + NAD+ <=> 3,4-Dihydroxymandelaldehyde + NADH + H+ (R04880, EC 1.1.1.1). Catalysed by acetaldehyde dehydrogenase / alcohol dehydrogenase: KCTCHS21_35370.
